# RNA degradation - Nicotiana tabacum (common tobacco)
KEGG pathway nta03018
Organism: Nicotiana tabacum (common tobacco) (Eukaryotes > Plants > Eudicots > Nightshade family)
Genes are placed on KEGG's reference pathway by orthology. The organism may not use every step.
Class: Genetic Information Processing > Folding, sorting and degradation

Interactions and regulation (reference wiring, genes placed by orthology):
- Key: -> activation, -| inhibition, => induced expression, =| repressed expression, --- binding, -+- dissociation, ..> indirect effect, -/- lost interaction, ... state change.
- 107791147 [PABPC] -> 107788970 [CNOT7_8]

Genes:
- 107760272: ATP-dependent 6-phosphofructokinase 6-like [K00850; EC 2.7.1.11]
- 107764603: ATP-dependent 6-phosphofructokinase 6-like [K00850; EC 2.7.1.11]
- 107775098: ATP-dependent 6-phosphofructokinase 3-like [K00850; EC 2.7.1.11]
- 107776410: ATP-dependent 6-phosphofructokinase 5, chloroplastic-like [K00850; EC 2.7.1.11]
- 107781978: ATP-dependent 6-phosphofructokinase 6-like [K00850; EC 2.7.1.11]
- 107782306: 6-phosphofructokinase 1 [K00850; EC 2.7.1.11]
- 107798504: ATP-dependent 6-phosphofructokinase 6-like [K00850; EC 2.7.1.11]
- 107800470: ATP-dependent 6-phosphofructokinase 4, chloroplastic-like [K00850; EC 2.7.1.11]
- 107810931: ATP-dependent 6-phosphofructokinase 4, chloroplastic-like [K00850; EC 2.7.1.11]
- 107811143: ATP-dependent 6-phosphofructokinase 2-like [K00850; EC 2.7.1.11]
- 107812275: ATP-dependent 6-phosphofructokinase 5, chloroplastic-like [K00850; EC 2.7.1.11]
- 107822128: ATP-dependent 6-phosphofructokinase 2-like [K00850; EC 2.7.1.11]
- 107823142: ATP-dependent 6-phosphofructokinase 3-like [K00850; EC 2.7.1.11]
- 107801244: polyribonucleotide nucleotidyltransferase 1, chloroplastic-like [K00962; EC 2.7.7.8]
- 107801697: polyribonucleotide nucleotidyltransferase 2, mitochondrial-like [K00962; EC 2.7.7.8]
- 107808053: probable polyribonucleotide nucleotidyltransferase 1, chloroplastic [K00962; EC 2.7.7.8]
- 107816939: polyribonucleotide nucleotidyltransferase 2, mitochondrial-like [K00962; EC 2.7.7.8]
- 107765953: uncharacterized CRM domain-containing protein At3g25440, chloroplastic-like [K01148; EC 3.1.13.4]
- 107767706: poly(A)-specific ribonuclease PARN-like [K01148; EC 3.1.13.4]
- 107768930: uncharacterized CRM domain-containing protein At3g25440, chloroplastic-like [K01148; EC 3.1.13.4]
- 107775406: poly(A)-specific ribonuclease PARN-like [K01148; EC 3.1.13.4]
- 107775408: uncharacterized CRM domain-containing protein At3g25440, chloroplastic-like [K01148; EC 3.1.13.4]
- 107794392: poly(A)-specific ribonuclease PARN-like [K01148; EC 3.1.13.4]
- 107804188: poly(A)-specific ribonuclease PARN-like [K01148; EC 3.1.13.4]
- 107810846: uncharacterized CRM domain-containing protein At3g25440, chloroplastic-like [K01148; EC 3.1.13.4]
- 107763133: enolase [K01689; EC 4.2.1.11]
- enolase (107776643): enolase-like [K01689; EC 4.2.1.11]
- 107779604: cytosolic enolase 3-like [K01689; EC 4.2.1.11]
- 107781796: enolase 1, chloroplastic-like [K01689; EC 4.2.1.11]
- 107782995: enolase-like [K01689; EC 4.2.1.11]
- 107792078: enolase-like [K01689; EC 4.2.1.11]
- 107806838: enolase [K01689; EC 4.2.1.11]
- 107808060: cytosolic enolase 3-like [K01689; EC 4.2.1.11]
- 107832416: enolase 1, chloroplastic-like [K01689; EC 4.2.1.11]
- 107817449: non-canonical poly(A) RNA polymerase PAPD5-like [K03514; EC 2.7.7.19]
- 107822004: non-canonical poly(A) RNA polymerase PAPD5-like [K03514; EC 2.7.7.19]
- 107791025: ATP-dependent DNA helicase RecQ-like [K03654; EC 5.6.2.4]
- 107813256: ATP-dependent DNA helicase RecQ-like [K03654; EC 5.6.2.4]
- 107774811: heat shock 70 kDa protein, mitochondrial [K04043]
- 107775921: heat shock 70 kDa protein, mitochondrial [K04043]
- 107779402: heat shock 70 kDa protein, mitochondrial-like [K04043]
- 107790051: heat shock 70 kDa protein, mitochondrial [K04043]
- 107767906: chaperonin CPN60-like 2, mitochondrial [K04077; EC 5.6.1.7]
- 107770118: chaperonin CPN60-2, mitochondrial [K04077; EC 5.6.1.7]
- 107775372: chaperonin 60 subunit alpha 2, chloroplastic-like [K04077; EC 5.6.1.7]
- 107776143: chaperonin 60 subunit alpha 2, chloroplastic-like [K04077; EC 5.6.1.7]
- 107782773: chaperonin CPN60-2, mitochondrial-like [K04077; EC 5.6.1.7]
- 107783939: chaperonin 60 subunit beta 4, chloroplastic-like [K04077; EC 5.6.1.7]
- 107792808: ruBisCO large subunit-binding protein subunit beta, chloroplastic-like [K04077; EC 5.6.1.7]
- 107794731: chaperonin CPN60-2, mitochondrial-like [K04077; EC 5.6.1.7]
- 107797700: chaperonin 60 subunit beta 2, chloroplastic-like [K04077; EC 5.6.1.7]
- 107810219: chaperonin 60 subunit beta 2, chloroplastic [K04077; EC 5.6.1.7]
- 107819392: ruBisCO large subunit-binding protein subunit beta, chloroplastic-like [K04077; EC 5.6.1.7]
- 107825374: chaperonin CPN60-2, mitochondrial-like [K04077; EC 5.6.1.7]
- 107826800: ruBisCO large subunit-binding protein subunit alpha [K04077; EC 5.6.1.7]
- 107830331: ruBisCO large subunit-binding protein subunit beta, chloroplastic-like [K04077; EC 5.6.1.7]
- 107832769: ruBisCO large subunit-binding protein subunit alpha-like [K04077; EC 5.6.1.7]
- 107762420: uncharacterized LOC107762420 [K10643; EC 2.3.2.27]
- 107765290: uncharacterized LOC107765290 [K10643; EC 2.3.2.27]
- 107767333: uncharacterized LOC107767333 [K10643; EC 2.3.2.27]
- 107772630: uncharacterized LOC107772630 [K10643; EC 2.3.2.27]
- 107789042: uncharacterized LOC107789042 [K10643; EC 2.3.2.27]
- 107808741: uncharacterized LOC107808741 [K10643; EC 2.3.2.27]
- 107819772: uncharacterized LOC107819772 [K10643; EC 2.3.2.27]
- 107824709: uncharacterized LOC107824709 [K10643; EC 2.3.2.27]
- 107822861: general negative regulator of transcription subunit 3-like [K12580]
- 107788970: putative CCR4-associated factor 1 homolog 7 [K12581]
- 107829893: exosome complex exonuclease RRP44 homolog A isoform X1 [K12585; EC 3.1.13.-]
- 107817577: uncharacterized protein LOC107817577 isoform X3 [K12586]
- 107766793: DExH-box ATP-dependent RNA helicase DExH9-like [K12598; EC 5.6.2.6]
- 107781853: DExH-box ATP-dependent RNA helicase DExH10-like [K12598; EC 5.6.2.6]
- 107799000: DExH-box ATP-dependent RNA helicase DExH10-like [K12598; EC 5.6.2.6]
- 107800695: DExH-box ATP-dependent RNA helicase DExH9-like [K12598; EC 5.6.2.6]
- 107801795: DExH-box ATP-dependent RNA helicase DExH10-like [K12598; EC 5.6.2.6]
- 107812229: DExH-box ATP-dependent RNA helicase DExH10-like [K12598; EC 5.6.2.6]
- 107830836: DExH-box ATP-dependent RNA helicase DExH9-like [K12598; EC 5.6.2.6]
- 107829143: DExH-box ATP-dependent RNA helicase DExH11 [K12599; EC 5.6.2.6]
- 107814605: superkiller protein 3 [K12600]
- 107793953: WD repeat-containing protein VIP3-like [K12602]
- 107759403: carbon catabolite repressor protein 4 homolog 1-like [K12603; EC 3.1.13.4]
- 107761103: carbon catabolite repressor protein 4 homolog 1-like [K12603; EC 3.1.13.4]
- 107777079: carbon catabolite repressor protein 4 homolog 1-like [K12603; EC 3.1.13.4]
- 107794486: carbon catabolite repressor protein 4 homolog 4-like [K12603; EC 3.1.13.4]
- 107817633: carbon catabolite repressor protein 4 homolog 4-like [K12603; EC 3.1.13.4]
- 107819159: carbon catabolite repressor protein 4 homolog 1-like [K12603; EC 3.1.13.4]
- 107824757: probable NOT transcription complex subunit VIP2 [K12605]
- 107783900: cell differentiation protein RCD1 homolog [K12606]
- 107789049: cell differentiation protein RCD1 homolog [K12606]
- 107807908: cell differentiation protein RCD1 homolog [K12606]
- 107773111: CCR4-NOT transcription complex subunit 10-like [K12607]
- 107808596: mRNA-decapping enzyme subunit 2-like [K12613; EC 3.6.1.62]
- 107821870: mRNA-decapping enzyme subunit 2-like [K12613; EC 3.6.1.62]
- 107762362: DEAD-box ATP-dependent RNA helicase 8-like [K12614; EC 5.6.2.7]
- 107792090: DEAD-box ATP-dependent RNA helicase 8-like [K12614; EC 5.6.2.7]
- 107797871: DEAD-box ATP-dependent RNA helicase 8-like [K12614; EC 5.6.2.7]
- 107810091: DEAD-box ATP-dependent RNA helicase 8-like [K12614; EC 5.6.2.7]
- 107766595: enhancer of mRNA-decapping protein 4-like [K12616]
- 107795664: enhancer of mRNA-decapping protein 4-like [K12616]
- 107764136: protein PAT1 homolog 1 [K12617]
- 107780052: protein PAT1 homolog [K12617]
- 107781173: protein PAT1 homolog 1 [K12617]
- 107794986: protein PAT1 homolog 1 [K12617]
- 107804133: protein PAT1 homolog [K12617]
- 107772343: 5'-3' exoribonuclease 3-like isoform X1 [K12619; EC 3.1.13.-]
- 107809493: 5'-3' exoribonuclease 3 isoform X1 [K12619; EC 3.1.13.-]
- 107817672: 5'-3' exoribonuclease 3 isoform X1 [K12619; EC 3.1.13.-]
- 107830742: LOW QUALITY PROTEIN: 5'-3' exoribonuclease 3 [K12619; EC 3.1.13.-]
- 107762847: sm-like protein LSM2 [K12621]
- 107769305: sm-like protein LSM2 [K12621]
- 107795504: sm-like protein LSM2 [K12621]
- 107805127: sm-like protein LSM2 [K12621]
- 107792783: sm-like protein LSM3A [K12622]
- 107794682: sm-like protein LSM3B [K12622]
- 107815981: sm-like protein LSM3A [K12622]
- 107822166: sm-like protein LSM3B [K12622]
- 107763411: probable U6 snRNA-associated Sm-like protein LSm4 [K12623]
- 107769372: sm-like protein LSM4 [K12623]
- 107781164: probable U6 snRNA-associated Sm-like protein LSm4 [K12623]
- 107782221: probable U6 snRNA-associated Sm-like protein LSm4 [K12623]
- 107827588: probable U6 snRNA-associated Sm-like protein LSm4 [K12623]
- 107807746: sm-like protein LSM5 [K12624]
- 107824911: sm-like protein LSM5 [K12624]
- 107761481: sm-like protein LSM36B [K12625]
- 107793699: sm-like protein LSM36B [K12625]
- 107765381: sm-like protein LSM7 [K12626]
- 107774569: sm-like protein LSM8 [K12627]
- 107796155: sm-like protein LSM8 [K12627]
- 107791147: polyadenylate-binding protein 7-like [K13126]
- 107759510: DExH-box ATP-dependent RNA helicase DExH5, mitochondrial-like [K14442; EC 5.6.2.6]
- 107763499: DExH-box ATP-dependent RNA helicase DExH5, mitochondrial-like [K14442; EC 5.6.2.6]
- 107765398: DExH-box ATP-dependent RNA helicase DExH3-like [K14442; EC 5.6.2.6]
- 107768344: DExH-box ATP-dependent RNA helicase DExH6-like [K14442; EC 5.6.2.6]
- 107776304: DExH-box ATP-dependent RNA helicase DExH6-like [K14442; EC 5.6.2.6]
- 107780783: DExH-box ATP-dependent RNA helicase DExH3-like [K14442; EC 5.6.2.6]
- 107787244: DExH-box ATP-dependent RNA helicase DExH1 [K14442; EC 5.6.2.6]
- 107795926: DExH-box ATP-dependent RNA helicase DExH3-like [K14442; EC 5.6.2.6]
- 107798029: DExH-box ATP-dependent RNA helicase DExH1-like [K14442; EC 5.6.2.6]
- 107807203: DExH-box ATP-dependent RNA helicase DExH3-like [K14442; EC 5.6.2.6]
